Adenosylcobalamin biosynthesis in Tsukamurella conjunctivitidis

Class: Cofactor biosynthesis. Proteins placed by automatic annotation (unreviewed entries).

Sub-pathway: cob(II)yrinate a,c-diamide from precorrin-2 (aerobic route)
Step 9 of 10: hydrogenobyrinic acid a,c-diamide synthase (glutamine-hydrolyzing) (EC 6.3.5.9). Genes: cobB (FK530_19855, A0A5C5RXS8)
  hydrogenobyrinate + 2 L-glutamine + 2 ATP + 2 H2O = hydrogenobyrinate a,c-diamide + 2 L-glutamate + 2 ADP + 2 phosphate + 2 H(+) [RHEA:12544]

Sub-pathway: adenosylcobalamin from cob(II)yrinate a,c-diamide
Step 2 of 7: corrinoid adenosyltransferase (EC 2.5.1.17). Genes: FK530_10715 (A0A5C5S3S3)
  2 cob(II)yrinate a,c diamide + reduced [electron-transfer flavoprotein] + 2 ATP = 2 adenosylcob(III)yrinate a,c-diamide + 2 triphosphate + oxidized [electron-transfer flavoprotein] + 3 H(+) [RHEA:11528]
  2 cob(II)alamin + reduced [electron-transfer flavoprotein] + 2 ATP = 2 adenosylcob(III)alamin + 2 triphosphate + oxidized [electron-transfer flavoprotein] + 3 H(+) [RHEA:28671]
Step 7 of 7: adenosylcobinamide-GDP ribazoletransferase (EC 2.7.8.26). Genes: cobS (FK530_08050, A0A5C5S3I0)
  alpha-ribazole 5'-phosphate + adenosylcob(III)inamide-GDP = adenosylcob(III)alamin 5'-phosphate + GMP + H(+) [RHEA:23560]
  alpha-ribazole + adenosylcob(III)inamide-GDP = adenosylcob(III)alamin + GMP + H(+) [RHEA:16049]

Not placed at a step:
Member: nicotinate-nucleotide--dimethylbenzimidazole phosphoribosyltransferase (EC 2.4.2.21). Genes: cobT (FK530_08045, A0A5C5S4R6)
  5,6-dimethylbenzimidazole + nicotinate beta-D-ribonucleotide = alpha-ribazole 5'-phosphate + nicotinate + H(+) [RHEA:11196]
Other members. Genes: cobQ (FK530_19815, A0A5C5RWW5), cbiE (FK530_14535, A0A5C5RYV4), FK530_14545 (A0A5C5RYW3), FK530_14590 (A0A5C5RYW8), cobM (FK530_14540, A0A5C5S0U3), FK530_14595 (A0A5C5S0V0), cobD (FK530_08275, A0A5C5S366)
